AMP biosynthesis via de novo pathway in Caballeronia humi

Class: Purine metabolism. Proteins placed by automatic annotation (unreviewed entries).

Sub-pathway: AMP from IMP
Step 1 of 2: adenylosuccinate synthase (EC 6.3.4.4). Genes: purA (AWB65_01130, A0A158FP84)
  IMP + L-aspartate + GTP = N(6)-(1,2-dicarboxyethyl)-AMP + GDP + phosphate + 2 H(+) [RHEA:15753]
Step 2 of 2: adenylosuccinate lyase (EC 4.3.2.2). Genes: AWB65_04339 (A0A158I7T6)
  (2S)-2-[5-amino-1-(5-phospho-beta-D-ribosyl)imidazole-4-carboxamido]succinate = 5-amino-1-(5-phospho-beta-D-ribosyl)imidazole-4-carboxamide + fumarate [RHEA:23920]
  N(6)-(1,2-dicarboxyethyl)-AMP = fumarate + AMP [RHEA:16853]
